# Glycosphingolipid biosynthesis - globo and isoglobo series - Arachis hypogaea (peanut)
KEGG pathway ahf00603
Organism: Arachis hypogaea (peanut) (Eukaryotes > Plants > Eudicots > Pea family)
Derived from the reference map by orthology, which does not show that the pathway is active here.
Class: Metabolism > Glycan biosynthesis and metabolism

Reactions
* Lactosylceramide => Globotriaosylceramide. UDP-D-galactose + Lactosylceramide <=> UDP + Globotriaosylceramide (R05960, EC 2.4.1.228). Catalysed by lactosylceramide 4-alpha-galactosyltransferase: 112718119, 112727967, 112740477, 112740478, 112740483, 112742850, 112743612, 112750088, 112783364, 112784177, 112796992, 112796993, 112796995, 112796996, 112796997, 112796998.
* Globotriaosylceramide => Lactosylceramide. H2O + Globotriaosylceramide <=> D-Galactose + Lactosylceramide (R05961, EC 3.2.1.22). Catalysed by alpha-galactosidase: 112715285, 112715805, 112743867, 112751575, 112783457, 112784376, 112797237, 112801794.
* Globoside => Globotriaosylceramide. H2O + Globoside <=> N-Acetyl-D-galactosamine + Globotriaosylceramide (R05963, EC 3.2.1.52). Catalysed by hexosaminidase: 112703029, 112712310, 112744846, 112772054, 112776129, 112798136.
* Globoside => IV4-alpha-Gal-Gb4Cer. UDP-D-galactose + Globoside <=> UDP + IV4-alpha-Gal-Gb4Cer (R11376, EC 2.4.1.228). Catalysed by lactosylceramide 4-alpha-galactosyltransferase: 112718119, 112727967, 112740477, 112740478, 112740483, 112742850, 112743612, 112750088, 112783364, 112784177, 112796992, 112796993, 112796995, 112796996, 112796997, 112796998.
* NORint => NOR2 antigen. UDP-D-galactose + NORint <=> UDP + NOR2 antigen (R11377, EC 2.4.1.228). Catalysed by lactosylceramide 4-alpha-galactosyltransferase: 112718119, 112727967, 112740477, 112740478, 112740483, 112742850, 112743612, 112750088, 112783364, 112784177, 112796992, 112796993, 112796995, 112796996, 112796997, 112796998.
